Exchange and demand reactions in Salimicrobium halophilum DSM 4771
Subsystem of EMBL GEMs Salimicrobium halophilum DSM 4771, a genome-scale metabolic model of Salimicrobium halophilum DSM 4771. It holds 175 reactions.

Boundary reactions, extracellular space, both ways: (S)-Propane-1,2-diol; D-Glucose; H2O; 2',3'-Cyclic AMP; 2',3'-Cyclic CMP; 2',3'-Cyclic GMP; 2',3'-Cyclic UMP; H+; 2-Phosphoglycolate; L-Leucine; 3'-AMP; 3'-cmp; 3'-GMP; 3-Methylbutanoic acid; L-alanine-D-glutamate-meso-2,6-diaminoheptanedioate; 3'-UMP; 4-Hydroxybenzaldehyde; 4-Hydroxybenzoate; L-Alanine; Chloride; 5-Methylthio-D-ribose; Dextrin; L-Arabinose; L Arabinitol; Acetaldehyde; N-Acetyl-D-glucosamine; Acetate; Choline; Phosphate; Adenosine; Ammonium; 2-Oxoglutarate; L-Malate; D-Alanyl-D-alanine; L-Cysteine; D-Alanine; Glycine; Allantoin; Cys-Gly; Maltose; N-Acetyl-D-glucosamine(anhydrous)N-Acetylmuramic acid; D Arabinose; Fe3+; Arbutin; L-Lysine; Ornithine; L-Aspartate; Potassium; L-Proline; Cellobiose; Methanol; Alpha Methyl D glucoside; Beta Methylglucoside; R R 2 3 Butanediol; Butanesulfonate; Butyrate (n-C4:0); Benzoate; Calcium; 1,5-Diaminopentane; Citrate; Magnesium; Mn2+; Co2+; Zinc; Succinate; Formate; Oxalate; CO2; L-Carnitine; Cu2+; Cu+; O2; L-Glutamate; Cytidine; Decanoate (n-C10:0); 2-Dehydro-3-deoxy-D-gluconate; D-Lactate; Deoxyribose; D-Serine; D-Galacturonate; Octadecanoate (n-C18:0); Ethanolamine; Ethanesulfonate; Ethanol; H2; Fe2+; D-Fructose; D-Fructuronate; Fumarate; D-Galactose; L-Galactonate; Galactitol; Reduced glutathione; D-Gluconate; D Gluconate; D-Glucuronate; Glycerol 3-phosphate; D-Glyceraldehyde; Glycine betaine; Glycolate; Glycerol; Guanosine; Oxidized glutathione; Hydrogen peroxide; Guanine; Hydrogen sulfide; Protoheme; Hexanesulfonate; 4-Hydroxyphenylacetate; Hydroquinone; Hypoxanthine; Taurine; Indole 3 acetaldehyde; L-Idonate; L-Isoleucine; Isethionic acid; Lactose; L-Lactate; Maltoheptaose; Two linked disacharide pentapeptide murein units (uncrosslinked, middle of chain); Two disacharide linked murein units, pentapeptide crosslinked tetrapeptide (A2pm->D-ala) (middle of chain); Two disacharide linked murein units, pentapeptide corsslinked tripeptide (A2pm->A2pm) (middle of chain); Three linked disacharide pentapeptide murein units (uncrosslinked, middle of chain); Three disacharide linked murein units (pentapeptide crosslinked tetrapeptide (A2pm->D-ala) tetrapeptide corsslinked tetrapeptide (A2pm->D-ala)) (middle of chain); Two disacharide linked murein units, tetrapeptide corsslinked tetrapeptide (A2pm->D-ala) (middle of chain); Three disacharide linked murein units (tetrapeptide crosslinked tetrapeptide (A2pm->D-ala) & tetrapeptide corsslinked tetrapeptide (A2pm->D-ala)) (middle of chain); Two linked disacharide pentapeptide and tetrapeptide murein units (uncrosslinked, middle of chain); Two linked disacharide tetrapeptide murein units (uncrosslinked, middle of chain); Two linked disacharide tetrapeptide and tripeptide murein units (uncrosslinked, middle of chain); Two linked disacharide pentapeptide and tripeptide murein units (uncrosslinked, middle of chain); Melibiose; L-Methionine; L Methionine S oxide; D-Mannitol; Undecaprenyl-diphospho-N-acetylmuramoyl-(N-acetylglucosamine)-L-ala-D-glu-meso-2,6-diaminopimeloyl-D-ala-D-ala; Undecaprenyl diphosphate; Methanesulfonate; NMN; Nitrite; Nitrate; Nitric oxide; Uridine; Undecaprenyl diphosphate galactose-rhamnose-mannose-abequose-acetyl; Octanoate (n-C8:0); Phthiocerol dimycocerosate A (Mtb); (R)-Pantothenate; Propionate (n-C3:0); Putrescine; Pyruvate; Sulfate.

Boundary reactions, extracellular space, both ways: Urate; L-Tryptophan; L-Valine; Raffinose; Spermidine; Urea; D-Sorbitol; Sulfur; Sucrose; Sulfoacetate; Thiamin; Thymine; Trimethylamine; Trimethylamine N-oxide; Toluene; Trehalose; Tetradecenoate (n-C14:1); Undecaprenyl phosphate; Uracil; Xanthine; Xylan (12 backbone units, 3 glcur side chain); Xylan (4 backbone units, 1 glcur side chain); Xylan (8 backbone units, 2 glcur side chain); D-Xylose.

Boundary reactions, cytosol, leaves the system: Siroheme.